One subsystem of ecModel_batch (Yeast-Species-GEMs, ec_Saccharomyces_eubayanus_GEM), a genome-scale metabolic model of Saccharomyces eubayanus: 19 reactions and 13 genes.

1. aldehyde dehydrogenase (acetylaldehyde, NAD), EC 1.2.1.5
   acetaldehyde + H2O + NAD → acetate + 2 H+ + NADH  (mitochondrion)
   Genes: ALD4

2. aldehyde dehydrogenase (acetylaldehyde, NADP), EC 1.2.1.5
   acetaldehyde + H2O + NADP(+) → acetate + 2 H+ + NADPH  (mitochondrion)
   Genes: ALD5 or ALD4

3. aldehyde dehydrogenase (indole-3-acetaldehyde, NAD), EC 1.2.1.5
   H2O + indol-3-ylacetaldehyde + NAD → 2 H+ + indole-3-acetate + NADH  (mitochondrion)
   Genes: ALD4

4. aldehyde dehydrogenase (indole-3-acetaldehyde, NADP), EC 1.2.1.5
   H2O + indol-3-ylacetaldehyde + NADP(+) → 2 H+ + indole-3-acetate + NADPH  (mitochondrion)
   Genes: ALD5 or ALD4

5. Aminobutyraldehyde dehydrogenase, EC 1.2.1.5
   4-aminobutanal + H2O + NAD → gamma-aminobutyrate + 2 H+ + NADH  (mitochondrion)
   Genes: ALD4

6. saccharopine dehydrogenase (NADP, L-glutamate forming), EC 1.5.1.10
   H+ + L-allysine + L-glutamate + NADPH → H2O + L-saccharopine + NADP(+)  (cytoplasm)
   Genes: LYS9

7. saccharopine dehydrogenase (NAD, L-lysine forming) (No1)
   H2O + L-saccharopine + NAD + 1.4775e-05 prot_A0A0L8RIA8 → 2-oxoglutarate + H+ + L-lysine + NADH  (cytoplasm)
   Genes: LYS1

8. aldehyde dehydrogenase (acetaldehyde, NADP), EC 1.2.1.4
   acetaldehyde + H2O + NADP(+) → acetate + 2 H+ + NADPH  (cytoplasm)
   Genes: ALD6

9. aldehyde dehydrogenase (indole-3-acetaldehyde, NADP), EC 1.2.1.4
   H2O + indol-3-ylacetaldehyde + NADP(+) → 2 H+ + indole-3-acetate + NADPH  (cytoplasm)
   Genes: ALD6

10. succinate-semialdehyde dehydrogenase (NADP) (No1)
   H2O + NADP(+) + succinic semialdehyde + 1.5783e-06 prot_A0A0L8RMS0 → 2 H+ + NADPH + succinate  (cytoplasm)
   Genes: UGA2

11. acetyl-CoA C-acetyltransferase, EC 2.3.1.9
   2 acetyl-CoA → acetoacetyl-CoA + CoA  (cytoplasm)
   Genes: ERG10

12. acetyl-CoA C-acetyltransferase (reversible), EC 2.3.1.9
   acetoacetyl-CoA + CoA → 2 acetyl-CoA  (cytoplasm)
   Genes: ERG10

13. acetyl-CoA C-acetyltransferase, EC 2.3.1.9
   2 acetyl-CoA → acetoacetyl-CoA + CoA  (mitochondrion)
   Genes: ERG10

14. acetyl-CoA C-acetyltransferase (reversible), EC 2.3.1.9
   acetoacetyl-CoA + CoA → 2 acetyl-CoA  (mitochondrion)
   Genes: ERG10

15. glycine-cleavage complex (lipoamide) (arm)
   dihydrolipoamide + NAD → pmet_r_0505  (mitochondrion)
   Genes: (GCV3 and GCV1 and LPD1 and GCV2) or (KGD2 and LPD1 and KGD1)

16. glycine-cleavage complex (lipoamide) (No1)
   3.0899e-07 prot_A0A0L8RDK2 [cytoplasm] + 3.0899e-07 prot_A0A0L8RKX5 [cytoplasm] + 3.0899e-07 prot_A0A0L8RNY4 [cytoplasm] + 3.0899e-07 prot_A0A0L8RPE1 [cytoplasm] + pmet_r_0505 [mitochondrion] → H+ [mitochondrion] + lipoamide [mitochondrion] + NADH [mitochondrion]
   Genes: GCV3 and GCV1 and LPD1 and GCV2

17. oxoglutarate dehydrogenase (lipoamide) (No1)
   2-oxoglutarate [mitochondrion] + H+ [mitochondrion] + lipoamide [mitochondrion] + 4.2801e-07 prot_A0A0L8RKX5 [cytoplasm] + 4.2801e-07 prot_A0A0L8RH29 [cytoplasm] + 4.2801e-07 prot_A0A0L8RN57 [cytoplasm] → CO2 [mitochondrion] + S(8)-succinyldihydrolipoamide [mitochondrion]
   Genes: KGD2 and LPD1 and KGD1

18. oxoglutarate dehydrogenase (dihydrolipoamide S-succinyltransferase) (No1)
   CoA [mitochondrion] + S(8)-succinyldihydrolipoamide [mitochondrion] + 3.0899e-07 prot_A0A0L8RKX5 [cytoplasm] + 3.0899e-07 prot_A0A0L8RH29 [cytoplasm] + 3.0899e-07 prot_A0A0L8RN57 [cytoplasm] → dihydrolipoamide [mitochondrion] + succinyl-CoA [mitochondrion]
   Genes: KGD2 and LPD1 and KGD1

19. glycine-cleavage complex (lipoamide) (No2)
   3.0899e-07 prot_A0A0L8RKX5 [cytoplasm] + pmet_r_0505 [mitochondrion] + 3.0899e-07 prot_A0A0L8RH29 [cytoplasm] + 3.0899e-07 prot_A0A0L8RN57 [cytoplasm] → H+ [mitochondrion] + lipoamide [mitochondrion] + NADH [mitochondrion]
   Genes: KGD2 and LPD1 and KGD1

Subsystem: Lysine degradation